Lipoprotein biosynthesis (N-acyl transfer) in Mycobacterium nonchromogenicum

Class: Protein modification. Proteins placed by automatic annotation (unreviewed entries).

Member: apolipoprotein N-acyltransferase (EC 2.3.1.269). Genes: lnt (AWC18_14715, A0A1X1Z6V3)
  N-terminal S-1,2-diacyl-sn-glyceryl-L-cysteinyl-[lipoprotein] + a glycerophospholipid = N-acyl-S-1,2-diacyl-sn-glyceryl-L-cysteinyl-[lipoprotein] + a 2-acyl-sn-glycero-3-phospholipid + H(+) [RHEA:48228]
